Nucleotide excision repair - Nitrosopumilus cobalaminigenes
KEGG pathway ncl03420
Organism: Nitrosopumilus cobalaminigenes (Prokaryotes > Archaea > Nitrososphaerota > Nitrosopumilus)
Derived from the reference map by orthology, which does not show that the pathway is active here.
Class: Genetic Information Processing > Replication and repair

Genes:
- C5F47_06350: excinuclease ABC subunit UvrA [K03701]
- C5F47_06355: excinuclease ABC subunit B [K03702]
- C5F47_06345: excinuclease ABC subunit C [K03703]
- C5F47_04015: DNA-directed RNA polymerase subunit K [K03014]
- C5F47_02260: heavy metal resistance protein CzcA [K10848; EC 3.1.-.-]
- pcn (C5F47_09065): proliferating cell nuclear antigen (pcna) [K04802]
- C5F47_03280: ATP-dependent DNA ligase [K10747; EC 6.5.1.1, 6.5.1.6, 6.5.1.7]
